Base excision repair - Shewanella carassii
KEGG pathway scaa03410
Organism: Shewanella carassii (Prokaryotes > Bacteria > other Gammaproteobacteria > Shewanella)
The steps and any description are KEGG's general ones. This genome's genes are matched to them by orthology.
Only part of this genome's gene assignments is listed here.
Class: Genetic Information Processing > Replication and repair

Base excision repair (BER) is the predominant DNA damage repair pathway for the processing of small base lesions, derived from oxidation and alkylation damages. BER is normally defined as DNA repair initiated by lesion-specific DNA glycosylases and completed by either of the two sub-pathways: short-patch BER where only one nucleotide is replaced and long-patch BER where 2-13 nucleotides are replaced. Each sub-pathway of BER relies on the formation of protein complexes that assemble at the site of the DNA lesion and facilitate repair in a coordinated fashion. This process of complex formation appears to provide an increase in specificity and efficiency to the BER pathway, thereby facilitating the maintenance of genome integrity by preventing the accumulation of highly toxic repair intermediates.

## Genes
* xth (TUM17387_17620): exodeoxyribonuclease III [K01142; EC 3.1.11.2]
* nfo (TUM17387_11610): putative endonuclease 4 [K01151; EC 3.1.21.2]
* tag (TUM17387_00080): DNA-3-methyladenine glycosylase I [K01246; EC 3.2.2.20]
* ligA (TUM17387_17180): DNA ligase [K01972; EC 6.5.1.2]
* polA (TUM17387_00480): DNA polymerase I [K02335; EC 2.7.7.7]
* mutY (TUM17387_28020): A/G-specific adenine glycosylase [K03575; EC 3.2.2.31]
* ung_1 (TUM17387_15900): uracil-DNA glycosylase [K03648; EC 3.2.2.27]
* ung_2 (TUM17387_31050): uracil-DNA glycosylase [K03648; EC 3.2.2.27]
* recJ (TUM17387_08450): single-stranded-DNA-specific exonuclease [K07462; EC 3.1.-.-]
* mutM_1 (TUM17387_00720): formamidopyrimidine-DNA glycosylase [K10563; EC 3.2.2.23, 4.2.99.18]
* nth (TUM17387_18460): endonuclease III [K10773; EC 3.2.2.-, 4.2.99.18]
* TUM17387_14680: alcohol dehydrogenase [K13529; EC 3.2.2.21]
